Organism: Pseudohongiella spirulinae KCTC 32221, genome GCF_001444425.1 (Gammaproteobacteria); 6 of 9 orthologous groups of one pathway present.

- NadB, Aspartate oxidase (COG0029; EC 1.4.3.16): PS2015_RS07985 (WP_058021710.1, 545 aa)
  L-aspartate + O2 = iminosuccinate + H2O2
- NadA, Quinolinate synthase (COG0379; EC 2.5.1.72): PS2015_RS09590 (WP_237113306.1, 361 aa)
  iminosuccinate + dihydroxyacetone phosphate = quinolinate + phosphate + 2 H2O + H(+)
- NadC, Nicotinate-nucleotide pyrophosphorylase (COG0157; EC 2.4.2.19): PS2015_RS11415 (WP_058022360.1, 292 aa)
  nicotinate beta-D-ribonucleotide + CO2 + diphosphate = quinolinate + 5-phospho-alpha-D-ribose 1-diphosphate + 2 H(+)
- NadD, Nicotinate mononucleotide adenylyltransferase (COG1057; EC 2.7.7.18): PS2015_RS10910 (WP_058022273.1, 215 aa)
  nicotinate beta-D-ribonucleotide + ATP + H(+) = deamido-NAD(+) + diphosphate
- NadE, NAD+ synthase (COG0171; EC 6.3.1.5): PS2015_RS10710 (WP_058022233.1, 554 aa)
  deamido-NAD(+) + NH4(+) + ATP = AMP + diphosphate + NAD(+) + H(+)
- PncC, Nicotinamide mononucleotide deamidase (COG1546; EC 3.5.1.42): PS2015_RS07020 (WP_058021547.1, 175 aa)
  beta-nicotinamide D-ribonucleotide + H2O = nicotinate beta-D-ribonucleotide + NH4(+)
Not found in this genome: PncB (COG1488), NadR (COG1056), NadR3 (COG3172)

Pathway or system: NAD biosynthesis.
